Organism: Corynebacterium sanguinis. Proteins placed by automatic annotation (unreviewed entries).

Sub-pathway: D-alanine from L-alanine
Step 1 of 1: alanine racemase (EC 5.1.1.1). Genes: alr (H0H28_02125, A0A6C1U4W3)
  L-alanine = D-alanine [RHEA:20249]

Pathway: D-alanine biosynthesis (amino-acid biosynthesis) in Corynebacterium sanguinis.
